# Sulfur metabolism - Phyllostomus hastatus (greater spear-nosed bat)
KEGG pathway phas00920
Organism: Phyllostomus hastatus (greater spear-nosed bat) (Eukaryotes > Animals > Mammals > Chiroptera)
Derived from the reference map by orthology, which does not show that the pathway is active here.
Class: Metabolism > Energy metabolism

[Reactions]
Sulfate <=> Adenylyl sulfate. ATP + Sulfate <=> Diphosphate + Adenylyl sulfate (R00529, EC 2.7.7.4). Catalysed by 3'-phosphoadenosine 5'-phosphosulfate synthase: PAPSS1 (123806945), PAPSS2 (123828985).
Adenylyl sulfate => 3'-Phosphoadenylyl sulfate. ATP + Adenylyl sulfate <=> ADP + 3'-Phosphoadenylyl sulfate (R00509, EC 2.7.1.25). Catalysed by 3'-phosphoadenosine 5'-phosphosulfate synthase: PAPSS1, PAPSS2.
3'-Phosphoadenylyl sulfate => Adenylyl sulfate. 3'-Phosphoadenylyl sulfate + H2O <=> Adenylyl sulfate + Orthophosphate (R00508, EC 3.1.3.7). Catalysed by 3'(2'), 5'-bisphosphate nucleotidase: BPNT1 (123805121); Golgi-resident PAP phosphatase: BPNT2 (123833039).
Sulfite => Sulfate. Sulfite + Oxygen + H2O <=> Sulfate + Hydrogen peroxide (R00533, EC 1.8.3.1). Catalysed by sulfite oxidase: SUOX (123813026).
Hydrogen sulfide => S-Sulfanylglutathione. Hydrogen sulfide + Glutathione + Quinone <=> S-Sulfanylglutathione + Hydroquinone (R11929, EC 1.8.5.8). Catalysed by eukaryotic sulfide quinone oxidoreductase: SQOR (123808876).
S-Sulfanylglutathione => Sulfite. S-Sulfanylglutathione + Oxygen + H2O <=> Glutathione + Sulfite (R08678, EC 1.13.11.18). Catalysed by sulfur dioxygenase: ETHE1 (123823042).
Methanethiol => Hydrogen sulfide. Methanethiol + Oxygen + H2O <=> Hydrogen sulfide + Formaldehyde + Hydrogen peroxide (R01851, EC 1.8.3.4). Catalysed by methanethiol oxidase: SELENBP1 (123804757).
Thiosulfate => Sulfite. Thiosulfate + Cyanide ion <=> Sulfite + Thiocyanate (R01931, EC 2.8.1.1). Catalysed by thiosulfate/3-mercaptopyruvate sulfurtransferase: TST (123816277), MPST (123816278).
